Organism: Verticiella sediminum. Proteins placed by automatic annotation (unreviewed entries).

Sub-pathway: sirohydrochlorin from precorrin-2
Step 1 of 1: precorrin-2 dehydrogenase (EC 1.3.1.76). Genes: FOZ76_06115 (A0A556AWH9)
  precorrin-2 + NAD(+) = sirohydrochlorin + NADH + 2 H(+) [RHEA:15613]

Not placed at a step:
Other members. Genes: cobA (FOZ76_03475, A0A556AY93)

Pathway: siroheme biosynthesis (porphyrin-containing compound metabolism) in Verticiella sediminum.
